Glycolysis in Pseudaestuariivita atlantica

Class: Carbohydrate degradation. Proteins placed by automatic annotation (unreviewed entries).

Sub-pathway: D-glyceraldehyde 3-phosphate and glycerone phosphate from D-glucose
Step 2 of 4: glucose-6-phosphate isomerase (EC 5.3.1.9). Genes: pgi (ATO11_15650, A0A0L1JMA8)
  alpha-D-glucose 6-phosphate = beta-D-fructose 6-phosphate [RHEA:11816]

Sub-pathway: D-glyceraldehyde 3-phosphate from glycerone phosphate
Step 1 of 1: triose-phosphate isomerase (EC 5.3.1.1). Genes: tpiA (ATO11_17785, A0A0L1JM51)
  D-glyceraldehyde 3-phosphate = dihydroxyacetone phosphate [RHEA:18585]

Sub-pathway: pyruvate from D-glyceraldehyde 3-phosphate
Step 2 of 5: phosphoglycerate kinase (EC 2.7.2.3). Genes: pgk (ATO11_02530, A0A0L1JUQ5)
  (2R)-3-phosphoglycerate + ATP = (2R)-3-phospho-glyceroyl phosphate + ADP [RHEA:14801]
Step 3 of 5: phosphoglycerate mutase (2,3-diphosphoglycerate-dependent) (EC 5.4.2.11); phosphoglycerate mutase (2,3-diphosphoglycerate-independent) (EC 5.4.2.12). Genes: gpmI (ATO11_11705, A0A0L1JQ29)
  (2R)-2-phosphoglycerate = (2R)-3-phosphoglycerate [RHEA:15901]
Step 4 of 5: phosphopyruvate hydratase (EC 4.2.1.11). Genes: eno (ATO11_17335, A0A0L1JKU8)
  (2R)-2-phosphoglycerate = phosphoenolpyruvate + H2O [RHEA:10164]
Step 5 of 5: pyruvate kinase (EC 2.7.1.40). Genes: ATO11_08860 (A0A0L1JRC7)
  pyruvate + ATP = phosphoenolpyruvate + ADP + H(+) [RHEA:18157]

Not placed at a step:
Other members. Genes: ATO11_02525 (A0A0L1JUR2)
